# KEGG_LARGE_SUBUNIT_RIBOSOMAL_PROTEIN_L38E

Organism: Populus trichocarpa
Source: PlantGSEA

large subunit ribosomal protein L38e

Genes (3):
- Potri.007G131800
- Potri.010G181200
- Potri.017G026000
